# Sulfur relay system - Micromonospora tulbaghiae
KEGG pathway mtua04122
Organism: Micromonospora tulbaghiae (Prokaryotes > Bacteria > Actinomycetota > Micromonospora)
Derived from the reference map by orthology, which does not show that the pathway is active here.
Class: Genetic Information Processing > Folding, sorting and degradation

Ubiquitin and ubiquitin-like proteins (Ubls) are signalling messengers that control many cellular functions, such as cell proliferation, apoptosis, and DNA repair. It is suggested that Ub-protein modification evolved from prokaryotic sulfurtransfer systems. Molybdenum cofactor (Moco) and thiamin are sulfur-containing cofactors whose biosynthesis includes a key sulfur transfer step that uses unique sulfur carrier proteins, MoaD and ThiS. Ubiquitin, MoaD, and ThiS are all structurally related proteins whose C-termini are activated through adenylation by homologous E1-like enzymes. s2T biosynthesis may share similar chemistry with Moco and thiamin synthesis. In Saccharomyces cerevisiae, Urm1 and Uba4 function as part of a ubl protein conjugation system, though they have sequence homology to bacterial sulfur-transfer enzymes and the ability to function in sulfur transfer.

Interactions and regulation (reference wiring, genes placed by orthology)
CSH63_01825 [iscS]/CSH63_18215 [iscS] activates CSH63_16430 [TST]/CSH63_25870 [TST]/CSH63_28750 [TST].
CSH63_01825 [iscS]/CSH63_18215 [iscS] activates CSH63_01820 [tusA].
CSH63_09935 [moaD]/CSH63_18745 [moaD]/CSH63_26420 [moaD] binds CSH63_29550 [moeZR].
CSH63_09935 [moaD]/CSH63_18745 [moaD]/CSH63_26420 [moaD] activates CSH63_26370 [MOCS2B].
CSH63_01825 [iscS]/CSH63_18215 [iscS] activates CSH63_29550 [moeZR].

Genes
CSH63_01825: aminotransferase [K04487; EC 2.8.1.7]
CSH63_18215: cysteine desulfurase NifS [K04487; EC 2.8.1.7]
CSH63_16430: sulfurtransferase [K01011; EC 2.8.1.1, 2.8.1.2]
CSH63_25870: sulfurtransferase [K01011; EC 2.8.1.1, 2.8.1.2]
CSH63_28750: sulfurtransferase [K01011; EC 2.8.1.1, 2.8.1.2]
CSH63_01820: preprotein translocase subunit TatB [K04085; EC 2.8.1.-]
CSH63_18210: tRNA 2-thiouridine(34) synthase MnmA [K00566; EC 2.8.1.13]
CSH63_26370: molybdenum cofactor biosynthesis protein MoaE [K03635; EC 2.8.1.12]
CSH63_26425: GTP 3',8-cyclase MoaA [K03639; EC 4.1.99.22]
CSH63_09935: hypothetical protein [K03636]
CSH63_18745: MoaD/ThiS family protein [K03636]
CSH63_26420: molybdopterin synthase sulfur carrier subunit [K03636]
CSH63_29550: adenylyltransferase/sulfurtransferase MoeZ [K21147; EC 2.7.7.80, 2.7.7.-, 2.8.1.11, 2.8.1.-]
moaC (CSH63_26355): cyclic pyranopterin monophosphate synthase MoaC [K03637; EC 4.6.1.17]
thiS (CSH63_30050): thiamine biosynthesis protein ThiS [K03154]
cysM (CSH63_18740): cysteine synthase B [K21148; EC 2.5.1.113]
CSH63_18750: peptidase [K21140; EC 3.13.1.6]
